Folate metabolism in Pantoea agglomerans 190
Subsystem of AGORA2 Pantoea agglomerans 190, a genome-scale metabolic model of Pantoea agglomerans 190, version 2.01. It holds 21 reactions and 16 genes.
Reactions are grouped by the subsystem they have in other AGORA2 strains.

1. 4-amino-4-deoxychorismate synthase (ADCS), EC 2.6.1.85
   chorismate + L-glutamine → 4-amino-4-deoxychorismate + L-glutamate  (cytoplasm)
   Genes: Pantoea_agglomerans_190__.RAST.CDS.4324 or Pantoea_agglomerans_190__.RAST.CDS.2906 or Pantoea_agglomerans_190__.RAST.CDS.2905 or Pantoea_agglomerans_190__.RAST.CDS.2990
   MetaNetX MNXR30623

2. 4-aminobenzoate synthase (ADCL), EC 4.1.3.38
   4-amino-4-deoxychorismate → 4-Aminobenzoate + proton + Pyruvate  (cytoplasm)
   Genes: Pantoea_agglomerans_190__.RAST.CDS.2242
   MetaNetX MNXR467

3. dihydropteroate synthase (DHPS), EC 2.5.1.15
   2-Amino-4-hydroxy-6-hydroxymethyl-7,8-dihydropteridine + 4-Aminobenzoate → Dihydropteroate + Water  (cytoplasm)
   Genes: Pantoea_agglomerans_190__.RAST.CDS.1172
   MetaNetX MNXR1587

4. dihydrofolate synthase (DHFS), EC 6.3.2.12
   ATP + Dihydropteroate + L-glutamate → ADP + 7,8-Dihydrofolate + proton + hydrogenphosphate  (cytoplasm)
   Genes: Pantoea_agglomerans_190__.RAST.CDS.3509 and Pantoea_agglomerans_190__.RAST.CDS.3509
   MetaNetX MNXR32670

5. dihydrofolate reductase (DHFOR2), EC 1.5.1.3
   7,8-Dihydrofolate + Nicotinamide adenine dinucleotide phosphate ⇌ Folate + Nicotinamide adenine dinucleotide phosphate - reduced  (cytoplasm)
   Genes: Pantoea_agglomerans_190__.RAST.CDS.1360 or Pantoea_agglomerans_190__.RAST.CDS.450
   MetaNetX MNXR2269

6. Dihydrofolate Reductase (DHFR), EC 1.5.1.3
   7,8-Dihydrofolate + proton + Nicotinamide adenine dinucleotide phosphate - reduced ⇌ Nicotinamide adenine dinucleotide phosphate + 5,6,7,8-Tetrahydrofolate  (cytoplasm)
   Genes: Pantoea_agglomerans_190__.RAST.CDS.1360 or Pantoea_agglomerans_190__.RAST.CDS.450
   Rhea 15012; KEGG R00939; MetaNetX MNXR97401

7. TetrahydrofolateL-glutamate gamma-ligase (ADP-forming) (FPGS_tm), EC 6.3.2.17
   ATP + L-glutamate + 5,6,7,8-Tetrahydrofolate → ADP + proton + hydrogenphosphate + Tetrahydrofolyl-[Glu](2)  (cytoplasm)
   Genes: Pantoea_agglomerans_190__.RAST.CDS.3509 and Pantoea_agglomerans_190__.RAST.CDS.3509
   MetaNetX MNXR82872

8. dihydropteroate synthase (FOLD3), EC 2.5.1.15
   2-Amino-4-hydroxy-6-hydroxymethyl-7,8-dihydropteridine diphosphate + 4-Aminobenzoate → Dihydropteroate + Diphosphate  (cytoplasm)
   Genes: Pantoea_agglomerans_190__.RAST.CDS.1172
   MetaNetX MNXR69004

9. Folylpolyglutamate Synthetase (10Fthf) (FPGS7), EC 6.3.2.17
   10-Formyltetrahydrofolate + ATP + 4 L-glutamate → 10-formyltetrahydrofolate-[Glu](5) + ADP + 3 Water + proton + hydrogenphosphate  (cytoplasm)
   Genes: Pantoea_agglomerans_190__.RAST.CDS.3509 and Pantoea_agglomerans_190__.RAST.CDS.3509
   MetaNetX MNXR81305

10. alkaline phosphatase (Dihydroneopterin) (AKP1), EC 3.1.3.1
   7,8-dihydroneopterin 3-triphosphate(4-) + 3 Water → Dihydroneopterin + 2 proton + 3 hydrogenphosphate  (cytoplasm)
   MetaNetX MNXR603

11. dihydroneopterin aldolase (DHNPA), EC 4.1.2.25
   Dihydroneopterin → 2-Amino-4-hydroxy-6-hydroxymethyl-7,8-dihydropteridine + glycolaldehyde  (cytoplasm)
   Genes: Pantoea_agglomerans_190__.RAST.CDS.4070
   MetaNetX MNXR1567

12. 2-amino-4-hydroxy-6-hydroxymethyldihydropteridine diphosphokinase (HPPK), EC 2.7.6.3
   2-Amino-4-hydroxy-6-hydroxymethyl-7,8-dihydropteridine + ATP → 2-Amino-4-hydroxy-6-hydroxymethyl-7,8-dihydropteridine diphosphate + AMP + proton  (cytoplasm)
   Genes: Pantoea_agglomerans_190__.RAST.CDS.1452
   MetaNetX MNXR55638

13. 5-Formethyltetrahydrofolate Cyclo-Ligase (FTHFCL), EC 6.3.3.2
   5-formyltetrahydrofolate(2-) + ATP → ADP + 5,10-Methenyltetrahydrofolate + hydrogenphosphate  (cytoplasm)
   Genes: Pantoea_agglomerans_190__.RAST.CDS.3933
   Rhea 10491; KEGG R02301; MetaNetX MNXR99668

14. Methenyltetrahydrofolate Cyclohydrolase (MTHFC), EC 3.5.4.9
   Water + 5,10-Methenyltetrahydrofolate ⇌ 10-Formyltetrahydrofolate + proton  (cytoplasm)
   Genes: Pantoea_agglomerans_190__.RAST.CDS.1727 and Pantoea_agglomerans_190__.RAST.CDS.1727
   Rhea 23703; KEGG R01655; MetaNetX MNXR101748

15. formyltetrahydrofolate deformylase (FTHFD), EC 3.5.1.10
   10-Formyltetrahydrofolate + Water → Formate + proton + 5,6,7,8-Tetrahydrofolate  (cytoplasm)
   Genes: Pantoea_agglomerans_190__.RAST.CDS.2941
   MetaNetX MNXR2317

16. Methylenetetrahydrofolate Dehydrogenase (NADP) (MTHFD), EC 1.5.1.5
   5,10-Methylenetetrahydrofolate + Nicotinamide adenine dinucleotide phosphate ⇌ 5,10-Methenyltetrahydrofolate + Nicotinamide adenine dinucleotide phosphate - reduced  (cytoplasm)
   Genes: Pantoea_agglomerans_190__.RAST.CDS.1727 and Pantoea_agglomerans_190__.RAST.CDS.1727
   Rhea 22815; KEGG R01220; MetaNetX MNXR101749

17. methylenetetrahydrofolate reductase NADPH2 (METFR), EC 1.5.1.20
   5-Methyltetrahydrofolate + Nicotinamide adenine dinucleotide phosphate ⇌ 2 proton + 5,10-Methylenetetrahydrofolate + Nicotinamide adenine dinucleotide phosphate - reduced  (cytoplasm)
   Genes: Pantoea_agglomerans_190__.RAST.CDS.4540
   MetaNetX MNXR3645

18. GTP 7, 8-8, 9-Dihydrolase (r0120), EC 3.5.4.16
   GTP + Water → Formamidopyrimidine nucleoside triphosphate  (cytoplasm)
   Genes: Pantoea_agglomerans_190__.RAST.CDS.3406
   MetaNetX MNXR2834

19. Formamidopyrimidine Nucleoside Triphosphate 7, 8-8, 9-Dihydrolase (r0775), EC 3.5.4.16
   Formamidopyrimidine nucleoside triphosphate + Water → 2,5-Diaminopyrimidine nucleoside triphosphate + Formate + proton  (cytoplasm)
   Genes: Pantoea_agglomerans_190__.RAST.CDS.3406
   MetaNetX MNXR85297

20. GTP 7, 8-8, 9-Dihydrolase (r0777), EC 3.5.4.16
   2,5-Diaminopyrimidine nucleoside triphosphate → 2,5-Diamino-6-(5-triphosphoryl-3,4-trihydroxy-2-oxopentyl)- amino-4-oxopyrimidine  (cytoplasm)
   Genes: Pantoea_agglomerans_190__.RAST.CDS.3406
   MetaNetX MNXR74388

21. 2-Amino-4-Hydroxy-6- (Erythro-1, 2, 3-Trihydroxypropyl) Dihydropteridine Triphosphate 7, 8-8, 9-Dihydrolase (r0708), EC 3.5.4.16
   7,8-dihydroneopterin 3-triphosphate(4-) + Water → 2,5-Diamino-6-(5-triphosphoryl-3,4-trihydroxy-2-oxopentyl)- amino-4-oxopyrimidine  (cytoplasm)
   Genes: Pantoea_agglomerans_190__.RAST.CDS.3406
   MetaNetX MNXR74304